UMP biosynthesis via salvage pathway in Alteribacter keqinensis

Class: Pyrimidine metabolism. Proteins placed by automatic annotation (unreviewed entries).

Sub-pathway: UMP from uracil
Step 1 of 1: uracil phosphoribosyltransferase (EC 2.4.2.9). Genes: upp (EBO34_14030, A0A3M7TST9)
  UMP + diphosphate = 5-phospho-alpha-D-ribose 1-diphosphate + uracil [RHEA:13017]

Sub-pathway: UMP from uridine
Step 1 of 1: uridine/cytidine kinase (EC 2.7.1.48). Genes: udk (EBO34_02085, A0A3M7TT32)
  uridine + ATP = UMP + ADP + H(+) [RHEA:16825]
  cytidine + ATP = CMP + ADP + H(+) [RHEA:24674]
